Estrogen biosynthesis in Dicentrarchus labrax

Class: Steroid biosynthesis. Proteins placed by automatic annotation (unreviewed entries).

Member: 17beta-estradiol 17-dehydrogenase (EC 1.1.1.62). Genes: hsd17b1 (A0A8C4HPM2)
  17beta-estradiol + NADP(+) = estrone + NADPH + H(+) [RHEA:24616]
  17beta-estradiol + NAD(+) = estrone + NADH + H(+) [RHEA:24612]
